Organism: Wolbachia wRi, genome GCF_000022285.1 (Alphaproteobacteria); 9 of 11 orthologous groups of one pathway present.

- MurA, UDP-N-acetylglucosamine enolpyruvyl transferase (COG0766; EC 2.5.1.7): WRI_RS05865 (WP_007549225.1, 425 aa)
- MurB, UDP-N-acetylmuramate dehydrogenase (COG0812; 1.3.1.98): WRI_RS01755 (WP_006280574.1, 295 aa)
- MurC, UDP-N-acetylmuramate-alanine ligase (COG0773; EC 6.3.2.8): WRI_RS01220 (WP_012673106.1, 474 aa)
- MurD, UDP-N-acetylmuramoylalanine-D-glutamate ligase (COG0771; EC 6.3.2.9): WRI_RS04070 (WP_007549232.1, 517 aa)
- MurE, UDP-N-acetylmuramyl tripeptide synthase (COG0769; EC 6.3.2.13): WRI_RS04405 (WP_012673298.1, 475 aa)
- MurF, UDP-N-acetylmuramyl pentapeptide synthase (COG0770; EC 6.3.2.10): WRI_RS06520 (WP_012673410.1, 509 aa)
- Rfe, UDP-N-acetylmuramyl pentapeptide phosphotransferase/UDP-N-acetylglucosamine-1-phosphate transferase (COG0472; EC 2.7.8.13): WRI_RS06395 (WP_007548592.1, 326 aa)
- MurG, UDP-N-acetylglucosamine:LPS N-acetylglucosamine transferase (COG0707; EC 2.4.1.227): WRI_RS02360 (WP_007549072.1, 343 aa)
- DdlA, D-alanine-D-alanine ligase (COG1181; EC 6.3.2.4): WRI_RS00775 (WP_012673074.1, 317 aa)
Not found in this genome: MurI (COG0796), Alr (COG0787)

Pathway or system: Mureine biosynthesis.
